# Photosynthesis > photophosphorylation > photosystem II > repair and reassembly cycle > repair factor (PPL1)

Organism: Daucus carota
Source: MapMan bin assignment (PLAZA 5.0)

Genes assigned to this bin (1):
- DCAR_022334

Identifier: 1.1.1.4.4
Parent bin: Photosynthesis > photophosphorylation > photosystem II > repair and reassembly cycle
